Organism: Arabidopsis thaliana
Source: MapMan bin assignment (MapMan store resource 532)

Transcription factor (1):
- ABI3 (AP2/B3-like transcriptional factor family protein)

Transcription factor (2):
LEC1, NF-YB6

Transcription factor (1):
FUS3

MapMan bin: Plant reproduction > seed maturation
Identifier: 28.6
Parent bin: Plant reproduction
Child terms with annotated genes: Plant reproduction > seed maturation > transcription factor (ABI3) (1); Plant reproduction > seed maturation > transcription factor (LEC) (2); Plant reproduction > seed maturation > transcription factor (FUS3) (1)
